Protein homeostasis > ubiquitin-proteasome system > ubiquitin-fold protein conjugation > SUMO conjugation (sumoylation)
Vanilla planifolia, MapMan bin assignment (PLAZA 5.0)

Identifier: 19.2.2.2
Parent bin: Protein homeostasis > ubiquitin-proteasome system > ubiquitin-fold protein conjugation
Child terms with annotated genes: Protein homeostasis > ubiquitin-proteasome system > ubiquitin-fold protein conjugation > SUMO conjugation (sumoylation) > ubiquitin-fold protein (SUMO) (3); Protein homeostasis > ubiquitin-proteasome system > ubiquitin-fold protein conjugation > SUMO conjugation (sumoylation) > SUMO activating E1 heterodimer (3); Protein homeostasis > ubiquitin-proteasome system > ubiquitin-fold protein conjugation > SUMO conjugation (sumoylation) > SUMO conjugation E2 enzyme (SCE1) (1); Protein homeostasis > ubiquitin-proteasome system > ubiquitin-fold protein conjugation > SUMO conjugation (sumoylation) > SUMO E3 ligase activities (4); Protein homeostasis > ubiquitin-proteasome system > ubiquitin-fold protein conjugation > SUMO conjugation (sumoylation) > SUMO chain-forming-ligase E4 enzyme (PIAL) (3)

Protein homeostasis > ubiquitin-proteasome system > ubiquitin-fold protein conjugation > SUMO conjugation (sumoylation) > ubiquitin-fold protein (SUMO) (3):
HPP92_004850, HPP92_004876, HPP92_013627

Protein homeostasis > ubiquitin-proteasome system > ubiquitin-fold protein conjugation > SUMO conjugation (sumoylation) > SUMO activating E1 heterodimer (3):
- HPP92_009725
- HPP92_011807
- HPP92_011808

Protein homeostasis > ubiquitin-proteasome system > ubiquitin-fold protein conjugation > SUMO conjugation (sumoylation) > SUMO conjugation E2 enzyme (SCE1) (1):
- HPP92_005018

Protein homeostasis > ubiquitin-proteasome system > ubiquitin-fold protein conjugation > SUMO conjugation (sumoylation) > SUMO E3 ligase activities (4):
- HPP92_003608
- HPP92_024567
- HPP92_019466
- HPP92_019465

Protein homeostasis > ubiquitin-proteasome system > ubiquitin-fold protein conjugation > SUMO conjugation (sumoylation) > SUMO chain-forming-ligase E4 enzyme (PIAL) (3):
HPP92_002884, HPP92_000528, HPP92_002895
